Protein lipoylation via endogenous pathway in Streptomyces inhibens

Class: Protein modification. Proteins placed by automatic annotation (unreviewed entries).

Sub-pathway: protein N(6)-(lipoyl)lysine from octanoyl-[acyl-carrier-protein]
Step 1 of 2: lipoyl(octanoyl) transferase (EC 2.3.1.181). Genes: lipB (DY245_22015, A0A371Q1U0)
  octanoyl-[ACP] + L-lysyl-[protein] = N(6)-octanoyl-L-lysyl-[protein] + holo-[ACP] + H(+) [RHEA:17665]
Step 2 of 2: lipoyl synthase (EC 2.8.1.8). Genes: lipA (DY245_22010, A0A371Q0L4)
  [[Fe-S] cluster scaffold protein carrying a second [4Fe-4S](2+) cluster] + N(6)-octanoyl-L-lysyl-[protein] + 2 oxidized [2Fe-2S]-[ferredoxin] + 2 S-adenosyl-L-methionine + 4 H(+) = [[Fe-S] cluster scaffold protein] + N(6)-[(R)-dihydrolipoyl]-L-lysyl-[protein] + 4 Fe(3+) + 2 hydrogen sulfide + 2 5'-deoxyadenosine + 2 L-methionine + 2 reduced [2Fe-2S]-[ferredoxin] [RHEA:16585]
